MapMan bin: Photosynthesis > photophosphorylation > photosystem II > assembly > membrane fusion protein (VIPP)
Species: Aegilops tauschii
Database: MapMan bin assignment (PLAZA 5.0)
Identifier: 1.1.1.3.24
Parent bin: Photosynthesis > photophosphorylation > photosystem II > assembly

Genes assigned to this bin (1):
- AET3Gv20912900
